Chromatin organisation > DNA methylation > RNA-directed DNA methylation (RdDM) pathway > ribonuclease (RTL2)
Elaeis guineensis, MapMan bin assignment (PLAZA 5.0)

Identifier: 12.5.1.12
Parent bin: Chromatin organisation > DNA methylation > RNA-directed DNA methylation (RdDM) pathway

Genes assigned to this bin (2):
- p5.00_sc00058_p0118
- p5.00_sc00074_p0052
